AGORA2 Streptococcus oralis subsp tigurinus UC5873 TZ95: Squalene and cholesterol synthesis
Organism: Streptococcus oralis subsp tigurinus UC5873 TZ95
5 reactions and 5 genes.

- Coenzyme A + proton + Hydroxymethylglutaryl-CoA <=> Acetoacetyl-CoA + Acetyl-CoA + Water in the cytosol. Hydroxymethylglutaryl CoA synthase (EC 2.3.3.10), encoded by TZ95_RS06730. MetaNetX MNXR100660.
- ATP + (R)-mevalonate => (R)-5-phosphonatomevalonate(3-) + ADP + proton in the cytosol. Mevalonate Kinase (ATP) Cytosol, encoded by TZ95_RS07100. MetaNetX MNXR3507.
- (R)-5-phosphonatomevalonate(3-) + ATP => (R)-5-Diphosphomevalonate + ADP in the cytosol. Phosphomevalonate Kinase, Cytosol, encoded by TZ95_RS07090. MetaNetX MNXR69766.
- (R)-5-Diphosphomevalonate + ATP => ADP + Carbon dioxide + Isopentenyl diphosphate + hydrogenphosphate in the cytosol. Diphosphomevalonate Decarboxylase, Cytosol, encoded by TZ95_RS07095. MetaNetX MNXR68753.
- Isopentenyl diphosphate <=> Dimethylallyl diphosphate in the cytosol. Isopentenyl-Diphosphate D-Isomerase (EC 5.3.3.2), encoded by TZ95_RS07085. Rhea 23287; KEGG R01123; MetaNetX MNXR100796.

Genes: TZ95_RS07095, TZ95_RS06730, TZ95_RS07085, TZ95_RS07100, TZ95_RS07090